# Teichoic acid biosynthesis - Woronichinia naegeliana
KEGG pathway wna00552
Organism: Woronichinia naegeliana (Prokaryotes > Bacteria > Cyanobacteriota > Woronichinia)
Derived from the reference map by orthology, which does not show that the pathway is active here.
Only part of this genome's gene assignments is listed here.
Class: Metabolism > Glycan biosynthesis and metabolism

Teichoic acids (TAs) are a class of cell surface glycopolymers found in the cell wall of Gram-positive bacteria. They are anionic polymers consisting of glycerol phosphate (GroP) or ribitol phosphate (RboP) repeat units linked by phosphodiester bonds. There are two types of teichoic acids: wall teichoic acid (WTA), which is attached to peptidoglycan by a disaccharide linkage unit, and lipoteichoic acid (LTA), which is attached to the plasma membrane by the Glc-DAG anchor. The repat units of both WTA and LTA may further be modified by glycosyl residues and/or D-alanine esters, generating structural variations.

Reactions:
  di-trans,poly-cis-Undecaprenyl diphosphate => di-trans,poly-cis-Undecaprenyl phosphate. di-trans,poly-cis-Undecaprenyl diphosphate + H2O <=> di-trans,poly-cis-Undecaprenyl phosphate + Orthophosphate (R05627, EC 3.6.1.27). Catalysed by undecaprenyl-diphosphatase: KA717_36360.
  UDP-N-acetyl-D-glucosamine + di-trans,poly-cis-Undecaprenyl phosphate => N-Acetyl-alpha-D-glucosaminyl-diphospho-ditrans,octacis-undecaprenol. UDP-N-acetyl-D-glucosamine + di-trans,poly-cis-Undecaprenyl phosphate <=> N-Acetyl-alpha-D-glucosaminyl-diphospho-ditrans,octacis-undecaprenol + UMP (R12859, EC 2.7.8.33). Catalysed by UDP-GlcNAc:undecaprenyl-phosphate/decaprenyl-phosphate GlcNAc-1-phosphate transferase: KA717_02935.
  N-Acetyl-alpha-D-glucosaminyl-diphospho-ditrans,octacis-undecaprenol + UDP-N-acetyl-D-mannosamine => N-Acetyl-beta-D-mannosaminyl-(1->4)-N-acetyl-alpha-D-glucosaminyl-diphospho-ditrans,octacis-undecaprenol. UDP-N-acetyl-D-mannosamine + N-Acetyl-alpha-D-glucosaminyl-diphospho-ditrans,octacis-undecaprenol <=> N-Acetyl-beta-D-mannosaminyl-(1->4)-N-acetyl-alpha-D-glucosaminyl-diphospho-ditrans,octacis-undecaprenol + UDP (R06129, EC 2.4.1.187). Catalysed by N-acetylglucosaminyldiphosphoundecaprenol N-acetyl-beta-D-mannosaminyltransferase: KA717_06885, KA717_09865.
